FAD biosynthesis in Hoylesella loescheii DSM 19665 = JCM 12249 = ATCC 15930

Class: Cofactor biosynthesis. Proteins placed by automatic annotation (unreviewed entries).

Sub-pathway: FAD from FMN
Step 1 of 1: FAD synthase (EC 2.7.7.2); riboflavin kinase (EC 2.7.1.26). Genes: HMPREF1991_02441 (A0A069QF64)
  FMN + ATP + H(+) = FAD + diphosphate [RHEA:17237]
  riboflavin + ATP = FMN + ADP + H(+) [RHEA:14357]
